# TBC1D22A
Organism: Homo sapiens

Predicted complexes listed under this subunit:
1. TBC1D22A, TBC1D22B [hu.MAP2]
2. EFNB3, CERK, TBC1D22A [hu.MAP]
3. CERK, TBC1D22A [hu.MAP, hu.MAP2]
4. CHI3L2, PRSS8, TBC1D22A, TBC1D22B [hu.MAP3]